Organism: Aspergillus pseudonomiae. Proteins placed by automatic annotation (unreviewed entries).

Sub-pathway: FMN from riboflavin (ATP route)
Step 1 of 1: riboflavin kinase (EC 2.7.1.26). Genes: BDV37DRAFT_203344 (A0A5N6IBY9)
  riboflavin + ATP = FMN + ADP + H(+) [RHEA:14357]

Pathway: FMN biosynthesis (cofactor biosynthesis) in Aspergillus pseudonomiae.
